Pathway: Mismatch repair - Aneurinibacillus soli
KEGG pathway asoc03430
Organism: Aneurinibacillus soli (Prokaryotes > Bacteria > Bacilli > Aneurinibacillus)
The steps and any description are KEGG's general ones. This genome's genes are matched to them by orthology.
Class: Genetic Information Processing > Replication and repair

[Genes]
mutS (CB4_02973): DNA mismatch repair protein MutS [K03555]
mutS2 (CB4_01084): Endonuclease MutS2 [K07456]
mutL (CB4_02972): DNA mismatch repair protein MutL [K03572]
pcrA (CB4_04103): ATP-dependent DNA helicase PcrA [K03657; EC 5.6.2.4]
yjcD (CB4_02096): putative ATP-dependent DNA helicase YjcD [K03657; EC 5.6.2.4]
helD (CB4_00014): Helicase IV [K03657; EC 5.6.2.4]
xseA (CB4_01605): Exodeoxyribonuclease 7 large subunit [K03601; EC 3.1.11.6]
xseB (CB4_01606): Exodeoxyribonuclease 7 small subunit [K03602; EC 3.1.11.6]
recJ (CB4_01203): Single-stranded-DNA-specific exonuclease RecJ [K07462; EC 3.1.-.-]
ssb_2 (CB4_02368): Single-stranded DNA-binding protein ssb [K03111]
ssb_1 (CB4_00404): Single-stranded DNA-binding protein ssb [K03111]
dnaE (CB4_03729): DNA polymerase III subunit alpha [K02337; EC 2.7.7.7]
polC_3 (CB4_01883): DNA polymerase III PolC-type [K03763; EC 2.7.7.7]
dnaN (CB4_00384): DNA polymerase III subunit beta [K02338; EC 2.7.7.7]
dnaX_2 (CB4_00334): DNA polymerase III subunit tau [K02343; EC 2.7.7.7]
CB4_01332: DNA polymerase III subunit delta [K02340; EC 2.7.7.7]
dnaX_1 (CB4_00320): DNA polymerase III subunit tau [K02341; EC 2.7.7.7]
polC_2 (CB4_01501): DNA polymerase III PolC-type [K02342; EC 2.7.7.7]
ligA (CB4_04102): DNA ligase [K01972; EC 6.5.1.2]
dam (CB4_02293): DNA adenine methylase [K06223; EC 2.1.1.72]
